Organism: Sequoiadendron giganteum
Source: MapMan bin assignment (PLAZA 5.0)

Genes assigned to this bin (1):
- SEGI_27730

MapMan bin: RNA biosynthesis > RNA polymerase II-dependent transcription > RNA polymerase-II assembly and nuclear import > assembly factor (RPAP3)
Identifier: 15.3.1.1
Parent bin: RNA biosynthesis > RNA polymerase II-dependent transcription > RNA polymerase-II assembly and nuclear import
